Pathway: RNA polymerase - Nitratidesulfovibrio vulgaris Miyazaki F
KEGG pathway dvm03020
Organism: Nitratidesulfovibrio vulgaris Miyazaki F (Prokaryotes > Bacteria > Thermodesulfobacteriota > Nitratidesulfovibrio)
Derived from the reference map by orthology, which does not show that the pathway is active here.
Class: Genetic Information Processing > Transcription

## Genes
DvMF_1455: DNA-directed RNA polymerase, beta subunit [K03043; EC 2.7.7.6]
DvMF_1456: DNA-directed RNA polymerase, beta' subunit [K03046; EC 2.7.7.6]
DvMF_0105: DNA-directed RNA polymerase, alpha subunit [K03040; EC 2.7.7.6]
DvMF_2294: DNA-directed RNA polymerase, omega subunit [K03060; EC 2.7.7.6]
